L-leucine biosynthesis in Cyclobacterium marinum DSM 745

Class: Amino-acid biosynthesis. Proteins placed by automatic annotation (unreviewed entries).

Sub-pathway: L-leucine from 3-methyl-2-oxobutanoate
Step 1 of 4: 2-isopropylmalate synthase (EC 2.3.3.13). Genes: leuA (Cycma_2379, G0J6S3)
  3-methyl-2-oxobutanoate + acetyl-CoA + H2O = (2S)-2-isopropylmalate + CoA + H(+) [RHEA:21524]
Step 2 of 4: 3-isopropylmalate dehydratase (EC 4.2.1.33). Genes: leuC (Cycma_2380, G0J6S4), leuD (Cycma_2381, G0J6S5)
  (2R,3S)-3-isopropylmalate = (2S)-2-isopropylmalate [RHEA:32287]
Step 3 of 4: 3-isopropylmalate dehydrogenase (EC 1.1.1.85). Genes: leuB (Cycma_2383, G0J6S7)
  (2R,3S)-3-isopropylmalate + NAD(+) = 4-methyl-2-oxopentanoate + CO2 + NADH [RHEA:32271]
Step 4 of 4: branched-chain-amino-acid transaminase (EC 2.6.1.42). Genes: Cycma_4745 (G0J5I1)
  L-leucine + 2-oxoglutarate = 4-methyl-2-oxopentanoate + L-glutamate [RHEA:18321]
  L-isoleucine + 2-oxoglutarate = (S)-3-methyl-2-oxopentanoate + L-glutamate [RHEA:24801]
  L-valine + 2-oxoglutarate = 3-methyl-2-oxobutanoate + L-glutamate [RHEA:24813]
Step 4 of 4: branched-chain-amino-acid transaminase (EC 2.6.1.42). Genes: Cycma_0999 (G0IUK8)
  L-leucine + 2-oxoglutarate = 4-methyl-2-oxopentanoate + L-glutamate [RHEA:18321]
  L-valine + 2-oxoglutarate = 3-methyl-2-oxobutanoate + L-glutamate [RHEA:24813]
  L-isoleucine + 2-oxoglutarate = (S)-3-methyl-2-oxopentanoate + L-glutamate [RHEA:24801]
